Sulfate assimilation in Sinosuthora webbiana

Class: Sulfur metabolism. Proteins placed by automatic annotation (unreviewed entries).

Other members. Genes: Papss2 (SINWEB_R02255, A0A7K4TVN4), Papss1 (SINWEB_R05706, A0A7K4U700)
